(R)-pantothenate biosynthesis in Rosistilla carotiformis

Class: Cofactor biosynthesis. Proteins placed by automatic annotation (unreviewed entries).

Sub-pathway: (R)-pantoate from 3-methyl-2-oxobutanoate
Step 1 of 2: 3-methyl-2-oxobutanoate hydroxymethyltransferase (EC 2.1.2.11). Genes: panB (Poly24_16640, A0A518JQZ4)
  (6R)-5,10-methylene-5,6,7,8-tetrahydrofolate + 3-methyl-2-oxobutanoate + H2O = 2-dehydropantoate + (6S)-5,6,7,8-tetrahydrofolate [RHEA:11824]
Step 2 of 2: 2-dehydropantoate 2-reductase (EC 1.1.1.169). Genes: panE (Poly24_27090, A0A518JU38)
  (R)-pantoate + NADP(+) = 2-dehydropantoate + NADPH + H(+) [RHEA:16233]

Sub-pathway: beta-alanine from L-aspartate
Step 1 of 1: aspartate 1-decarboxylase (EC 4.1.1.11). Genes: panD (Poly24_05080, A0A518JMN8)
  L-aspartate + H(+) = beta-alanine + CO2 [RHEA:19497]

Sub-pathway: (R)-pantothenate from (R)-pantoate and beta-alanine
Step 1 of 1: pantoate--beta-alanine ligase (AMP-forming) (EC 6.3.2.1). Genes: panC (Poly24_46540, A0A518JZF1)
  (R)-pantoate + beta-alanine + ATP = (R)-pantothenate + AMP + diphosphate + H(+) [RHEA:10912]
